Organism: Salvia bowleyana
Source: MapMan bin assignment (PLAZA 5.0)

Genes assigned to this bin (3):
- SalBow3G0762
- SalBow6G1385
- SalBow8G5464

MapMan bin: Protein homeostasis > proteolysis > metallopeptidase activities > carboxypeptidase activities > M28-class carboxypeptidase
Identifier: 19.4.5.7.3
Parent bin: Protein homeostasis > proteolysis > metallopeptidase activities > carboxypeptidase activities
